S-methyl-5'-thioadenosine degradation I

Organism: Solanum tuberosum
Source: PotatoCyc table of 20230103 (computationally predicted pathway/genome database)

Reaction steps:
1. S-methyl-5'-thioadenosine + H2O => 5-(methylsulfanyl)-D-ribose + adenine (EC 3.2.2.9, 3.2.2.16; METHYLTHIOADENOSINE-NUCLEOSIDASE-RXN)
   enzyme: 5'-methylthioadenosine nucleosidase, encoded by Soltu.DM.01G050640
2. ATP + 5-(methylsulfanyl)-D-ribose => H+ + ADP + S-methyl-5-thio-α-D-ribose 1-phosphate (EC 2.7.1.100; 5-METHYLTHIORIBOSE-KINASE-RXN)
   enzyme: MTR kinase, encoded by Soltu.DM.01G046900

Genes (2): Soltu.DM.01G050640, Soltu.DM.01G046900

Identifier: PWY-6754
Pathway class: S-methyl-5'-thioadenosine Degradation
Part of: L-methionine salvage cycle II (plants); L-methionine salvage cycle I (bacteria and plants)
Linked pathways: S-methyl-5'-thioadenosine -> spermine biosynthesis -> spermidine biosynthesis I
Evidence in the reference record: experimental
References: PMID 15557090

Summary (from the reference record of this pathway):
General Background S-methyl-5'-thioadenosine (MTA) is a side product in the biosynthesis of several important compounds. An important case is polyamine synthesis, where L-methionine is consumed through the utilization of S-adenosyl-L-methionine (SAM) in a reaction that releases MTA (see the pathway superpathway of polyamine biosynthesis II). MTA is a strong inhibitor of polyamine biosynthesis and transmethylation reactions, and its concentration needs to be tightly regulated. Another example is found in the pathogen Pseudomonas aeruginosa, where MTA is a by product in the synthesis of the autoinducer compounds PAI-1 and PAI-2 (see autoinducer AI-1 biosynthesis). To ensure that the pathways that produce MTA as a byproduct are not blocked, the organism must remove this compound. The most common way of achieving it is through the methionine salvage pathway, in which MTA is recycled through a series of reactions back to AMP and L-methionine. While the methionine salvage pathway is widely conserved, its initial steps, converting MTA to S-methyl-5-thio-α-D-ribose 1-phosphate, differ among microorganisms and plants (such as the bacteria Klebsiella pneumoniae [PMID 8694776] and Bacillus subtilis [PMID 12022921]), protozoans (such as Giardia intestinalis and Plasmodium falciparum [PMID 2854458]) and mammalian cells. The different routes employed by these organisms are described in the different pathways under S-methyl-5'-thioadenosine Degradation. About This Pathway This pathway is found mostly in bacteria and plants. In it MTA is degraded to S-methyl-5-thio-α-D-ribose 1-phosphate (MTRP) in two steps; MTA is initially cleaved to adenine and S-methyl-5-thio-D-ribose (MTR) by 5'-methylthioadenosine nucleosidase, followed by phosphorylation of MTR to MTRP by 5'-methylthioribose kinase.
